MapMan bin: Protein biosynthesis > organelle machinery > plastidial ribosome > large ribosomal subunit proteome > component psRPL12
Species: Saccharum spontaneum
Database: MapMan bin assignment (PLAZA 5.0)
Identifier: 17.7.2.1.10
Parent bin: Protein biosynthesis > organelle machinery > plastidial ribosome > large ribosomal subunit proteome

Genes assigned to this bin (2):
- Sspon.03G0009710-3D
- Sspon.03G0009710-2B
